AGORA2 Paenibacillus phocaensis DSM 101777: Arginine and proline metabolism
Organism: Paenibacillus phocaensis DSM 101777
22 reactions and 22 genes.
Reactions are grouped by the subsystem they have in other AGORA2 strains.

1. acetylornithine transaminase, EC 2.6.1.11
   N(2)-acetyl-L-ornithine + 2-Oxoglutarate <-> 2-acetamido-5-oxopentanoate + L-glutamate  (cytoplasm)
   Genes: BN3795_RS05905

2. glutamate 5-kinase, EC 2.7.2.11
   ATP + L-glutamate -> ADP + L-Glutamate 5-phosphate  (cytoplasm)
   Genes: BN3795_RS14455

3. Glutamate-5-semialdehyde dehydrogenase, reversible, EC 1.2.1.41
   L-Glutamate 5-phosphate + H+ + NADPH <-> L-Glutamate 5-semialdehyde + NADP+ + phosphate  (cytoplasm)
   Genes: BN3795_RS14450

4. ornithine transacetylase, EC 2.3.1.35
   N(2)-acetyl-L-ornithine + L-glutamate <-> N-acetyl-L-glutamate(2-) + Ornithine  (cytoplasm)
   Genes: BN3795_RS05915

5. acetylglutamate kinase, EC 2.7.2.8
   N-acetyl-L-glutamate(2-) + ATP -> N-acetyl-L-gamma-glutamyl phosphate(3-) + ADP  (cytoplasm)
   Genes: BN3795_RS05910

6. Adenosylmethionine Decarboxylase, EC 4.1.1.50
   S-Adenosyl-L-methionine + H+ -> S-Adenosylmethioninamine + CO2  (cytoplasm)
   Genes: BN3795_RS21735 or BN3795_RS02185

7. allophanate hydrolase, EC 3.5.1.54
   Allophanate + H2O + 3 H+ -> 2 CO2 + 2 Ammonium  (cytoplasm)
   Genes: BN3795_RS07860 or (BN3795_RS16580 and BN3795_RS16575)

8. amidase, EC 3.5.1.4
   4-Guanidinobutanamide + H2O -> 4-Guanidinobutanoate + Ammonium  (cytoplasm)
   Genes: BN3795_RS14460

9. amidase, EC 3.5.1.4
   H2O + 2-Phenylacetamide -> Ammonium + phenylacetate  (cytoplasm)
   Genes: BN3795_RS14460

10. amidase, EC 3.5.1.4
   Acetamide + H2O -> Acetate + Ammonium  (cytoplasm)
   Genes: BN3795_RS14460

11. amidase, EC 3.5.1.4
   Acrylamide + H2O -> acrylate + Ammonium  (cytoplasm)
   Genes: BN3795_RS14460

12. arginine decarboxylase, EC 4.1.1.19
   L-arginine + H+ -> agmatinium(2+) + CO2  (cytoplasm)
   Genes: BN3795_RS12925

13. Agmantine deiminase, EC 3.5.3.12
   agmatinium(2+) + H2O -> N-Carbamoylputrescine + Ammonium  (cytoplasm)
   Genes: BN3795_RS07360

14. N-Carbamoylputrescine amidase, EC 3.5.1.53
   H2O + 2 H+ + N-Carbamoylputrescine -> CO2 + Ammonium + Putrescine  (cytoplasm)
   Genes: BN3795_RS07355

15. carboxyspermidine:NADP+ oxidoreductase, EC 1.5.1.43
   L-Aspartate 4-semialdehyde + NADPH + Putrescine <-> Carboxyspermidine + H2O + NADP+  (cytoplasm)
   Genes: BN3795_RS07955

16. carboxyspermidine decarboxylase, EC 4.1.1, 4.1.1.96
   Carboxyspermidine + 2 H+ -> CO2 + Spermidine  (cytoplasm)
   Genes: BN3795_RS07960

17. 2-dehydro-3-deoxy-phosphogluconate aldolase, EC 4.1.2.14
   4-hydroxy-2-oxoglutarate(2-) <-> glyoxylate + Pyruvate  (cytoplasm)
   Genes: BN3795_RS11785 and BN3795_RS11785

18. 5-Methylthio-5-Deoxy-D-Ribulose 1-Phosphate Dehydratase, EC 4.2.1.109
   5-Methylthio-5-deoxy-D-ribulose 1-phosphate -> 2,3-diketo-5-methylthio-1-phosphopentane + H2O  (cytoplasm)
   Genes: BN3795_RS14440

19. methylthioadenosine nucleosidase, EC 3.2.2.16
   5-Methylthioadenosine + H2O -> 5-Methylthio-D-ribose + Adenine  (cytoplasm)
   Genes: BN3795_RS12990 and BN3795_RS12990

20. L-ProlineNADP+ 5-oxidoreductase, EC 1.5.1.2
   NADP+ + L-proline <-> 1-Pyrroline-5-carboxylate + 2 H+ + NADPH  (cytoplasm)
   Genes: BN3795_RS14445 or BN3795_RS11940

21. L-ProlineNAD+ 5-Oxidoreductase, EC 1.5.1.2, 1.5.99.8
   NAD+ + L-proline -> 1-Pyrroline-5-carboxylate + 2 H+ + NADH  (cytoplasm)
   Genes: BN3795_RS14445

22. Proline Dehydrogenase, EC 1.5.-.-, 1.5.99.8
   FAD + L-proline -> 1-Pyrroline-5-carboxylate + FADH2 + H+  (cytoplasm)
   Genes: BN3795_RS07245